A KEGG organism pathway
Organism: Tenebrio molitor (yellow mealworm) (Eukaryotes > Animals > Insects > Coleoptera)
Projected from a reference pathway through KEGG orthologs, so not all of it need apply to this organism.
Only part of this genome's gene assignments is listed here.

Reaction sequence 1
(1) L-Glutamate => gamma-L-Glutamyl-L-cysteine. ATP + L-Glutamate + L-Cysteine <=> ADP + Orthophosphate + gamma-L-Glutamyl-L-cysteine (R00894, EC 6.3.2.2). Catalysed by glutamate---cysteine ligase catalytic subunit: Gclc (138131669); glutamate---cysteine ligase regulatory subunit: Gclm (138125010).
(2) gamma-L-Glutamyl-L-cysteine => Glutathione. ATP + gamma-L-Glutamyl-L-cysteine + Glycine <=> ADP + Orthophosphate + Glutathione (R00497, EC 6.3.2.3). Catalysed by glutathione synthase: 138122558.

Further reactions
* gamma-L-Glutamyl-L-cysteine => L-Cysteine + 5-Oxoproline. gamma-L-Glutamyl-L-cysteine <=> 5-Oxoproline + L-Cysteine (R02743, EC 4.3.2.9). Catalysed by gamma-glutamylcyclotransferase: 138125348.
* 5-Oxoproline => L-Glutamate. ATP + 5-Oxoproline + 2 H2O <=> ADP + Orthophosphate + L-Glutamate (R00251, EC 3.5.2.9). Catalysed by 5-oxoprolinase (ATP-hydrolysing): 138124287.
* Glutathione => Cys-Gly + L-Glutamate. Glutathione + H2O <=> Cys-Gly + L-Glutamate (R00494, EC 3.4.19.13). Catalysed by gamma-glutamyltranspeptidase / glutathione hydrolase: 138137190; gamma-glutamyltranspeptidase / glutathione hydrolase / leukotriene-C4 hydrolase: 138138371, 138138591, 138138783.
* Cys-Gly => Glycine + L-Cysteine. Cys-Gly + H2O <=> L-Cysteine + Glycine (R00899, EC 3.4.11.1, 3.4.11.2). Catalysed by leucyl aminopeptidase: Dip-B (138125522); aminopeptidase N: 138134376, 138134820, 138134821, superdeath (138134842); cytosol aminopeptidase: 138136059.
* Glutathione + L-Amino acid => (5-L-Glutamyl)-L-amino acid + Cys-Gly. Glutathione + L-Amino acid <=> Cys-Gly + (5-L-Glutamyl)-L-amino acid (R01262, EC 2.3.2.2). Catalysed by gamma-glutamyltranspeptidase / glutathione hydrolase: 138137190; gamma-glutamyltranspeptidase / glutathione hydrolase / leukotriene-C4 hydrolase: 138138371, 138138591, 138138783.
* (5-L-Glutamyl)-L-amino acid <=> 5-Oxoproline + L-Amino acid (R03749, EC 4.3.2.9). Catalysed by gamma-glutamylcyclotransferase: 138125348.
* R-S-Glutathione => R-S-Cysteinylglycine + L-Glutamate. R-S-Glutathione + H2O <=> R-S-Cysteinylglycine + L-Glutamate (R03916, EC 2.3.2.2). Catalysed by gamma-glutamyltranspeptidase / glutathione hydrolase: 138137190; gamma-glutamyltranspeptidase / glutathione hydrolase / leukotriene-C4 hydrolase: 138138371, 138138591, 138138783.
* R-S-Cysteinylglycine => S-Substituted L-cysteine + Glycine. R-S-Cysteinylglycine + H2O <=> S-Substituted L-cysteine + Glycine (R04951, EC 3.4.11.1, 3.4.11.2). Catalysed by leucyl aminopeptidase: Dip-B; aminopeptidase N: 138134376, 138134820, 138134821, superdeath; cytosol aminopeptidase: 138136059.
* Glutathione <=> Cys-Gly + 5-Oxoproline (R11861, EC 4.3.2.7). Catalysed by glutathione-specific gamma-glutamylcyclotransferase: 138140412.
* Glutathione => Glutathione disulfide. 2 Glutathione + ROOH <=> Glutathione disulfide + H2O + ROH (R12578, EC 1.11.1.27). Catalysed by peroxiredoxin 6: Prx6a (138131868).
* Spermidine => Spermine. S-Adenosylmethioninamine + Spermidine <=> 5'-Methylthioadenosine + Spermine (R02869, EC 2.5.1.22). Catalysed by spermine synthase: Sms (138129902).
* Tryparedoxin => Tryparedoxin disulfide. 2'-Deoxyribonucleoside diphosphate + Tryparedoxin disulfide + H2O <=> Ribonucleoside diphosphate + Tryparedoxin (R08363, EC 1.17.4.1). Catalysed by ribonucleoside-diphosphate reductase subunit M2: RnrS (138132040).
* Trypanothione => Trypanothione disulfide. 2'-Deoxyribonucleoside diphosphate + Trypanothione disulfide + H2O <=> Ribonucleoside diphosphate + Trypanothione (R08364, EC 1.17.4.1). Catalysed by ribonucleoside-diphosphate reductase subunit M2: RnrS.
* NADP+ => NADPH. 6-Phospho-D-gluconate + NADP+ <=> D-Ribulose 5-phosphate + CO2 + NADPH + H+ (R01528, EC 1.1.1.44). Catalysed by 6-phosphogluconate dehydrogenase: Pgd (138131388).
* NADP+ => NADPH. beta-D-Glucose 6-phosphate + NADP+ <=> D-Glucono-1,5-lactone 6-phosphate + NADPH + H+ (R02736, EC 1.1.1.363, 1.1.1.49). Catalysed by glucose-6-phosphate 1-dehydrogenase: Zw (138140116).
* L-Ornithine => Putrescine. L-Ornithine <=> Putrescine + CO2 (R00670, EC 4.1.1.17). Catalysed by ornithine decarboxylase: 138124793.
* Putrescine => Spermidine. S-Adenosylmethioninamine + Putrescine <=> 5'-Methylthioadenosine + Spermidine (R01920, EC 2.5.1.16). Catalysed by spermidine synthase: SpdS (138130001).
* Cadaverine => Aminopropylcadaverine. S-Adenosylmethioninamine + Cadaverine <=> 5'-Methylthioadenosine + Aminopropylcadaverine (R08359, EC 2.5.1.16). Catalysed by spermidine synthase: SpdS.

Name of this pathway: Glutathione metabolism - Tenebrio molitor (yellow mealworm)
KEGG pathway tmol00480
Class: Metabolism > Metabolism of other amino acids

Modules complete in this genome
* Glutathione biosynthesis, glutamate => glutathione (M00118)
